# Photosynthesis > photophosphorylation > photosystem II > LHC-II complex > component LHCq

Organism: Lonicera japonica
Source: MapMan bin assignment (PLAZA 5.0)

Genes assigned to this bin (1):
- Lj4A813T62

Identifier: 1.1.1.1.5
Parent bin: Photosynthesis > photophosphorylation > photosystem II > LHC-II complex
